Organism: Amborella trichopoda

Inferred computationally, by protein orthology, from the curated rice pathway; names of forms and residue numbers follow that pathway's proteins.

Steps in order:

(1) Formation of Okazaki fragments
Inputs: Processive complex
Outputs: Processive complex:Okazaki fragment
Takes place in: nucleoplasm
Catalysed by: DNA polymerase delta tetramer, DNA-directed DNA polymerase activity (EC 2.7.7.7)
Where:
  Processive complex = complex of DNA polymerase delta tetramer, RNA primer:DNA primer:origin duplex:PCNA homotrimer
  DNA polymerase delta tetramer = complex of LOC18436873, POLD2, POLD3, POLD4
  RNA primer:DNA primer:origin duplex:PCNA homotrimer = complex of RNA primer:origin duplex:DNA primer, PCNA homotrimer
  RNA primer:origin duplex:DNA primer = complex of DNA primer, RNA primer:origin duplex:DNA polymerase alpha:primase complex
  RNA primer:origin duplex:DNA polymerase alpha:primase complex = complex of RNA primer, origin of replication, DNA polymerase alpha:primase
  DNA polymerase alpha:primase = complex of ICU2, POLA2, EMB2813, Ghost homologue of POLA4
  PCNA homotrimer = complex of 3 LOC18437798
  Processive complex:Okazaki fragment = complex of Processive complex, Okazaki fragment
Follows, from another pathway: Formation of Processive complex
Next: step 2

(2) Formation of Flap intermediate
Inputs: Processive complex:Okazaki fragment
Outputs: Processive complex:Okazaki fragment:Flap
Takes place in: nucleoplasm
Where:
  Processive complex:Okazaki fragment:Flap = complex of Processive complex:Okazaki fragment, Flap
Next: step 3

(3) Binding of RPA to the Flap
Inputs: RPA-C + Processive complex:Okazaki fragment:Flap
Outputs: Processive complex:Okazaki fragment:Flap:RPA heterotrimer
Takes place in: nucleoplasm
Where:
  RPA-C = complex of LOC18445106, Ghost homologue of RPA1C, Ghost homologue of RPA2C
  Processive complex:Okazaki fragment:Flap:RPA heterotrimer = complex of Processive complex:Okazaki fragment:Flap, RPA-C

Members (9): EMB2813, ICU2, LOC18436873, LOC18437798, LOC18445106, POLA2, POLD2, POLD3, POLD4

Name of the pathway: Lagging strand synthesis
Plant Reactome R-ATR-9675885

Parent pathway: DNA strand Elongation